EMBL GEMs Pontibacillus yanchengensis Y32: Starch and sucrose metabolism
Organism: Pontibacillus yanchengensis Y32
4 reactions and 3 genes.
The model file names no subsystems; reactions are grouped by the subsystem or pathway that their identifiers have in BiGG, VMH, KEGG or MetaCyc, so a group may be only a fragment of its pathway.

1. Beta-fructofuranosidase
   H2O + Alpha,alpha'-Trehalose 6-phosphate -> D-Fructose + D-Glucose 6-phosphate  (cytosol)
   Genes: WP_036815444.1

2. Maltose 6  phosphate glucosidase, EC 3.2.1.122
   H2O + Maltose 6'-phosphate -> D-Glucose 6-phosphate + D-Glucose  (cytosol)
   Genes: WP_036815444.1

3. Alpha glucosidase, EC 3.2.1.20
   H2O + Maltose -> 2 D-Glucose  (cytosol)
   Genes: WP_036815589.1

4. Maltose phosphorylase, EC 2.4.1.8
   Maltose + Phosphate -> D-Glucose + Beta D Glucose 1 phosphate  (cytosol)
   Genes: WP_036822628.1

Genes: WP_036815444.1, WP_036815589.1, WP_036822628.1